A KEGG organism pathway
Organism: Erwinia billingiae (Prokaryotes > Bacteria > Enterobacteria > Erwinia)
Genes are placed on KEGG's reference pathway by orthology. The organism may not use every step.

[Reaction sequence 1]
(1) Nitrate => Nitrite. Nitrite + Acceptor + H2O <=> Nitrate + Reduced acceptor (R00798, EC 1.7.99.-). Catalysed by nitrate reductase / nitrite oxidoreductase, alpha subunit: narG (EbC_35050); nitrate reductase / nitrite oxidoreductase, beta subunit: narY (EbC_35040); nitrate reductase gamma subunit: narI (EbC_35020). Alternatively: Nitrate + Hydroquinone <=> Nitrite + Quinone + H2O (R09497, EC 1.7.5.1). Catalysed by nitrate reductase / nitrite oxidoreductase, alpha subunit: narG; nitrate reductase / nitrite oxidoreductase, beta subunit: narY; nitrate reductase gamma subunit: narI.
(2) Nitrite => Ammonia. Ammonia + 3 NAD+ + 2 H2O <=> Nitrite + 3 NADH + 3 H+ (R00787, EC 1.7.1.15). Catalysed by nitrite reductase (NADH) large subunit: nirB (EbC_41810); nitrite reductase (NADH) small subunit: nirA (EbC_41820).

[Further reactions]
  Ammonia => L-Glutamine. ATP + L-Glutamate + Ammonia <=> ADP + Orthophosphate + L-Glutamine (R00253, EC 6.3.1.2). Catalysed by glutamine synthetase: glnA (EbC_00320), EbC_17280.
  L-Glutamate <=> Ammonia. L-Glutamate + NAD+ + H2O <=> 2-Oxoglutarate + Ammonia + NADH + H+ (R00243, EC 1.4.1.3). Catalysed by glutamate dehydrogenase (NAD(P)+): gdhA (EbC_22600).
  L-Glutamate <=> Ammonia. L-Glutamate + NADP+ + H2O <=> 2-Oxoglutarate + Ammonia + NADPH + H+ (R00248, EC 1.4.1.13, 1.4.1.3). Catalysed by glutamate dehydrogenase (NAD(P)+): gdhA; glutamate synthase (NADPH) large chain: EbC_40470.
  L-Glutamine => L-Glutamate. 2 L-Glutamate + NADP+ <=> L-Glutamine + 2-Oxoglutarate + NADPH + H+ (R00114, EC 1.4.1.13). Catalysed by glutamate synthase (NADPH) large chain: EbC_40470.
  CO2 => HCO3-. HCO3- + H+ <=> CO2 + H2O (R10092, EC 4.2.1.1). Catalysed by carbonic anhydrase: yadF (EbC_07780), EbC_05420.
  Nitrile => Ammonia. Nitrile + 2 H2O <=> Carboxylate + Ammonia (R00540, EC 3.5.5.1). Catalysed by nitrilase: EbC_pEb17201250.

[Other genes on the map]
  narK (EbC_35060): Nitrite extrusion protein [K02575]

Name of this pathway: Nitrogen metabolism - Erwinia billingiae
KEGG pathway ebi00910
Class: Metabolism > Energy metabolism

[Modules complete in this genome]
  Dissimilatory nitrate reduction, nitrate => ammonia (M00530)
